MapMan bin: Chromatin organisation > DNA methylation > RNA-independent DNA methylation > BRAT1-BRP1 anti-silencing regulator complex > component BRP1
Species: Asparagus officinalis
Database: MapMan bin assignment (PLAZA 5.0)
Identifier: 12.5.2.6.2
Parent bin: Chromatin organisation > DNA methylation > RNA-independent DNA methylation > BRAT1-BRP1 anti-silencing regulator complex

Genes assigned to this bin (1):
- evm.TU.AsparagusV1_01.317.V1.1
